676765188 targets
Sisymbrium irio, PlantRegMap

Method: promoter motif matches that lie in conserved elements or pass the FunTFBS conservation filter

Targets with a functional binding site (FunTFBS) (33):
676786364, 676755358, 676765938, 676744682, 676759962, 676745428, 676722892, 676745430, 676744174, 676733836, 676762450, 676724622, 676759498, 676760504, 676749318, 676754284, 676732166, 676733834, 676734650, 676759496, 676786362, 676733552, 676760788, 676784448, 676763820,
676780958, 676762488, 676740666, 676739670, 676788456, 676725944, 676762490, 676724624

Targets with a motif in a conserved element (224):
676716952 676708406 676738044 676752374 676723096 676760278 676791444 676752002 676783090 676713586 676787710 676729652 676734554 676770594 676732486 676759452 676709378 676751430 676779404 676787678 676747230 676729636 676714342 676747472 676717708
676789500 676713042 676789208 676755302 676731040 676726952 676792934 676734568 676759082 676741350 676782614 676724662 676794504 676760028 676724676 676731134 676790694 676737442 676794538 676765188 676778172 676735082 676788388 676750672 676771704
676716236 676782244 676725514 676720532 676721198 676779894 676728170 676755744 676724754 676731472 676781670 676712914 676743586 676741428 676743562 676759096 676744718 676778544 676736758 676722196 676752132 676785786 676735564 676735530 676720672
676730450 676780170 676740926 676730474 676749110 676738216 676768858 676712758 676766878 676719598 676734632 676759350 676783638 676728338 676794420 676788198 676742340 676710104 676777204 676760376 676790482 676721974 676779288 676792680 676761424
676731132 676751310 676726114 676742764 676722106 676760380 676787916 676745768 676744290 676745722 676776644 676784134 676756992 676737364 676792418 676716652 676755920 676725232 676724506 676772404 676770890 676717992 676721204 676720978 676747204
676712338 676782116 676725452 676727916 676783398 676720386 676727720 676724028 676726842 676791448 676732316 676745028 676721074 676768436 676729418 676720576 676776266 676760260 676728494 676729634 676744910 676716950 676735064 676751316 676720796
676781668 676721026 676789930 676773092 676788022 676719172 676727174 676712888 676728646 676729990 676774310 676753106 676792304 676710688 676726928 676727982 676777832 676773650 676753666 676780948 676729758 676786294 676710834 676726866 676757128
676718190 676735686 676724752 676715034 676762980 676776702 676734836 676716642 676767214 676740494 676772422 676745210 676759390 676734604 676735170 676781774 676753142 676784522 676729840 676750590 676783714 676785596 676781098 676748822 676779150
676714400 676738040 676781776 676726112 676754038 676777698 676737890 676752170 676727644 676772154 676745154 676773224 676735684 676758886 676765768 676756054 676791706 676759856 676715244 676761822 676759424 676726862 676723588 676792420
